Pyrimidine catabolism in Eggerthella sp 1 3 56FAA
Subsystem of AGORA2 Eggerthella sp 1 3 56FAA, a genome-scale metabolic model of Eggerthella sp 1 3 56FAA, version 2.01. It holds 6 reactions and 2 genes.

- dUTP + H2O → dUMP + H+ + Diphosphate in the cytosol. DUTP Diphosphatase (EC 3.6.1.-, 3.6.1.23, 3.6.1.9), encoded by 665943.3.peg.2906. Rhea 10251; KEGG R02100; MetaNetX MNXR97822.
- dUMP + H2O → Deoxyuridine + phosphate in the cytosol. 5-Nucleotidase (dUMP) (EC 3.1.3.5, 3.1.3.89), encoded by 665943.3.peg.1504. Rhea 29358; KEGG R02102; MetaNetX MNXR102028.
- H2O + UMP → phosphate + Uridine in the cytosol. 5-Nucleotidase (UMP) (EC 3.1.3.5), encoded by 665943.3.peg.1504. Rhea 29362; KEGG R00963; MetaNetX MNXR102032.
- dCMP + H2O → Deoxycytidine + phosphate in the cytosol. 5-Nucleotidase (dCMP) (EC 3.1.3.5, 3.1.3.89), encoded by 665943.3.peg.1504. Rhea 29366; KEGG R01664; MetaNetX MNXR102033.
- CMP + H2O → Cytidine + phosphate in the cytosol. 5-Nucleotidase (CMP) (EC 3.1.3.5, 3.1.3.91), encoded by 665943.3.peg.1504. Rhea 29370; KEGG R00511; MetaNetX MNXR102034.
- dTMP + H2O → phosphate + Thymidine in the cytosol. 5-Nucleotidase (dTMP) (EC 3.1.3.35, 3.1.3.5, 3.1.3.89), encoded by 665943.3.peg.1504. Rhea 11083; KEGG R01569; MetaNetX MNXR102035.